Pentose and glucuronate interconversions - Manihot esculenta (cassava)
KEGG pathway mesc00040
Organism: Manihot esculenta (cassava) (Eukaryotes > Plants > Eudicots > Spurge family)
Projected from a reference pathway through KEGG orthologs, so not all of it need apply to this organism.
Class: Metabolism > Carbohydrate metabolism

Pectin degradation (module M00081, complete in this genome)
Step 1: Pectin => Pectate. Pectin + n H2O <=> n Methanol + Pectate (R02362, EC 3.1.1.11). Catalysed by pectinesterase: 110604202, 110603035, 110612775, 110612782, 110616991, 110608415, 110608424, 110609486, 110609494, 110610586, 110630683, 110609704, 110599801, 110603059, 110603072, 110619206, 110619223, 110609509, 110609517, 110610616, 110617951, 110625618, 110623591, 110601231, 110618273, 110621568, 110624735, 110626918, 110613505, 110631056, 110602516, 110611132, 110619559, 110619560, 110620705, 110614498, 110620868, 110601796, 110615288, 110617812, 110618941, 110621799, 110602823, 110607103, 110624984, 110624986, 110624987, 110604626, 110608928, 110608930, 110625178, 110627395, 110611067, 110615287, 110621650, 110613334, 110599799, 122721671, 122721739, 122721740, 122721741, 122721742, 122721743, 122721938, 122722527, 122723047, 122723049, 122723086, 122723087, 122723774, 122723810, 122724066.
Step 2: Pectate => Digalacturonate. Pectate + H2O <=> Digalacturonate + Pectate (R02360, EC 3.2.1.15). Catalysed by polygalacturonase: 110610957, 110615169, 110612661, 110625554, 110629774, 110613895, 110630006, 110619169, 110622452, 110625492, 110612992, 110619752, 110619762, 110614253, 110616343, 110616346, 110604904, 110605622, 110618724, 110618420, 110618421, 110601493, 110615372, 110615373, 110621781, 110614534, 110614543, 110630512, 110616253, 110631211, 122724997, 110618995.
Step 3: Digalacturonate => D-Galacturonate. Digalacturonate + H2O <=> 2 D-Galacturonate (R07413, EC 3.2.1.67). Catalysed by galacturan 1,4-alpha-galacturonidase: 110608950, 110601488, 110601489, 110610407, 110608409, 110608413, 110608437, 110623231, 110623246, 110623259, 110623271, 110623279, 110623288, 110607462, 110605465, 110607746, 110607794, 122721264, 110608903, 122722202, 122722204, 122722205, 122722206, 122722207, 122722208, 122722209, 122722210, 122722211, 122722212, 122722213, 122722214, 122722215, 122722216, 122722217, 122722218, 122722219, 122722349, 122722415, 122722423, 122722425, 122722426, 122722428, 122722429, 122722430, 122722436, 122722437, 122722439, 122724983, 122724984, 122724985, 122724986, 122724987, 122724990, 122724991, 122724992, 122724993, 122724994, 110605462, 122724001, 122722200, 122724000, 122723999, 110630542.

UDP-GlcA biosynthesis, myo-inositol => GlcA => UDP-GlcA (module M00994, complete in this genome)
Step 1: myo-Inositol => D-Glucuronate. myo-Inositol + Oxygen <=> D-Glucuronate + H2O (R01184, EC 1.13.99.1). Catalysed by inositol oxygenase: 110603432, 110613096, 110626259.
Step 2: D-Glucuronate <=> D-Glucuronate 1-phosphate. ATP + D-Glucuronate <=> ADP + D-Glucuronate 1-phosphate (R01476, EC 2.7.1.43). Catalysed by glucuronokinase: 110600787.
Step 3: D-Glucuronate 1-phosphate <=> UDP-glucuronate. UTP + D-Glucuronate 1-phosphate <=> Diphosphate + UDP-glucuronate (R01381, EC 2.7.7.64). Catalysed by UDP-sugar pyrophosphorylase: 110606169.

Further reactions
  UDP-glucose <=> UDP-glucuronate. UDP-glucose + H2O + 2 NAD+ <=> UDP-glucuronate + 2 NADH + 2 H+ (R00286, EC 1.1.1.22). Catalysed by UDPglucose 6-dehydrogenase: 110617018, 110608178, 110630317, 110631202.
  D-Glucuronate <=> L-Gulonate. L-Gulonate + NADP+ <=> D-Glucuronate + NADPH + H+ (R01481, EC 1.1.1.2). Catalysed by alcohol dehydrogenase (NADP+): 110621823, 110620272, 110621276, 110623649, 110620038, 110619518, 122721226.
  Xylitol <=> D-Xylulose. Xylitol + NAD+ <=> D-Xylulose + NADH + H+ (R01896, EC 1.1.1.14). Catalysed by L-iditol 2-dehydrogenase: 110618254, 110618293.
  D-Xylulose <=> D-Xylulose 5-phosphate. ATP + D-Xylulose <=> ADP + D-Xylulose 5-phosphate (R01639, EC 2.7.1.17). Catalysed by xylulokinase: 110614342, 110606733.
  D-Glucose 1-phosphate => UDP-glucose. UTP + D-Glucose 1-phosphate <=> Diphosphate + UDP-glucose (R00289, EC 2.7.7.64, 2.7.7.9). Catalysed by UTP--glucose-1-phosphate uridylyltransferase: 110617100, 110621198, 110609274; UDP-sugar pyrophosphorylase: 110606169.
  D-Xylose <=> D-Xylulose (R01432, EC 5.3.1.5). Catalysed by xylose isomerase: 110618247, 110609320.
  Pectate => D-Galacturonate. Pectate + H2O <=> D-Galacturonate + Pectate (R01982, EC 3.2.1.15, 3.2.1.67). Catalysed by polygalacturonase: 110610957, 110615169, 110612661, 110625554, 110629774, 110613895, 110630006, 110619169, 110622452, 110625492, 110612992, 110619752, 110619762, 110614253, 110616343, 110616346, 110604904, 110605622, 110618724, 110618420, 110618421, 110601493, 110615372, 110615373, 110621781, 110614534, 110614543, 110630512, 110616253, 110631211, 122724997, 110618995; galacturan 1,4-alpha-galacturonidase: 110608950, 110601488, 110601489, 110610407, 110608409, 110608413, 110608437, 110623231, 110623246, 110623259, 110623271, 110623279, 110623288, 110607462, 110605465, 110607746, 110607794, 122721264, 110608903, 122722202, 122722204, 122722205, 122722206, 122722207, 122722208, 122722209, 122722210, 122722211, 122722212, 122722213, 122722214, 122722215, 122722216, 122722217, 122722218, 122722219, 122722349, 122722415, 122722423, 122722425, 122722426, 122722428, 122722429, 122722430, 122722436, 122722437, 122722439, 122724983, 122724984, 122724985, 122724986, 122724987, 122724990, 122724991, 122724992, 122724993, 122724994, 110605462, 122724001, 122722200, 122724000, 122723999, 110630542.
  Pectate => 4-(4-Deoxy-alpha-D-gluc-4-enuronosyl)-D-galacturonate. Pectate <=> 4-(4-Deoxy-alpha-D-gluc-4-enuronosyl)-D-galacturonate + Pectate (R02361, EC 4.2.2.2). Catalysed by pectate lyase: 110629625, 110599838, 110610568, 110627704, 110628710, 110601108, 110603185, 110629863, 110601172, 110615040, 110616093, 110622542, 110623577, 110602237, 110618683, 110625077, 110619381, 110604668, 110615341, 110616578, 110605612, 110610476, 110608006, 110608008, 110614340, 110620749, 110605900, 110614408.
  D-Ribulose 5-phosphate <=> D-Xylulose 5-phosphate (R01529, EC 5.1.3.1). Catalysed by ribulose-phosphate 3-epimerase: 110600956, 110631268, 110617675, 110604566.
  D-Ribulose <=> D-Ribulose 5-phosphate. ATP + D-Ribulose <=> ADP + D-Ribulose 5-phosphate (R01526, EC 2.7.1.47). Catalysed by D-ribulokinase: 110617676; D-ribulokinase: 110612950.

Modules complete in this genome
  Pectin degradation (M00081)
  UDP-GlcA biosynthesis, myo-inositol => GlcA => UDP-GlcA (M00994)
